Path2Models BMID000000141392: Taurine and hypotaurine metabolism
Organism: Trichoplax adhaerens
7 reactions and 11 genes.
The model assigns no subsystems; reactions are grouped by the KEGG pathway of their KEGG reaction, so a group may be only a fragment of its pathway. Arrows are two-way because the pipeline did not curate directions.

reaction | equation | compartment | EC | gene rule | PMID
MNXR32818_i: L-glutamate:NAD+ oxidoreductase (deaminating) | H2O + NAD(+) + L-glutamate <-> H(+) + NADH(2-) + NH4(+) + 2-oxoglutarate | intracellular | 1.4.1.2, 1.4.1.3, 1.4.1.4 | TRIADDRAFT_36699 | -
MNXR621_i: L-Alanine:NAD+ oxidoreductase (deaminating) | H2O + L-alanine zwitterion + NAD(+) <-> H(+) + NADH(2-) + NH4(+) + pyruvate | intracellular | 1.4.1.1 | TRIADDRAFT_26208 or TRIADDRAFT_50189 or TRIADDRAFT_63204 | -
MNXR1352_i: L-Cysteine:oxygen oxidoreductase | H(+) + 3-sulfino-L-alanine <-> dioxygen + L-cysteine zwitterion | intracellular | 1.13.11.20 | TRIADDRAFT_49766 | -
MNXR1342_i: Cysteamine:oxygen oxidoreductase | H(+) + hypotaurine zwitterion <-> cysteaminium + dioxygen | intracellular | 1.13.11.19 | TRIADDRAFT_58321 | -
MNXR3211_i: 3-Sulfo-L-alanine carboxy-lyase (taurine-forming) | H(+) + L-cysteate(1-) <-> CO(2) + taurine | intracellular | 4.1.1.-, 4.1.1.15, 4.1.1.29 | TRIADDRAFT_35024 or TRIADDRAFT_50906 | -
MNXR215_i: 3-Sulfino-L-alanine carboxy-lyase | H(+) + 3-sulfino-L-alanine <-> CO(2) + hypotaurine zwitterion | intracellular | 4.1.1.15, 4.1.1.29 | TRIADDRAFT_35024 or TRIADDRAFT_50906 | -
MNXR59275_i: (5-L-glutamyl)-peptide:taurine 5-glutamyltransferase | taurine + (5-L-Glutamyl)-peptide <-> a peptide + 5-Glutamyl-taurine | intracellular | 2.3.2.2 | TRIADDRAFT_31903 or TRIADDRAFT_59244 or TRIADDRAFT_62141 | -